MapMan bin: Vesicle trafficking > endocytic trafficking > clathrin-independent machinery
Species: Panicum hallii
Database: MapMan bin assignment (PLAZA 5.0)
Identifier: 22.4.5
Parent bin: Vesicle trafficking > endocytic trafficking
Child terms with annotated genes: Vesicle trafficking > endocytic trafficking > clathrin-independent machinery > adapter protein (Flotillin) (2)

Vesicle trafficking > endocytic trafficking > clathrin-independent machinery > adapter protein (Flotillin) (2):
Pahal.9G217800 Pahal.9G218000
